# Butanoate metabolism - Fusobacterium animalis 7_1
KEGG pathway fne00650
Organism: Fusobacterium animalis 7_1 (Prokaryotes > Bacteria > Fusobacteriota > Fusobacterium)
Projected from a reference pathway through KEGG orthologs, so not all of it need apply to this organism.
Class: Metabolism > Carbohydrate metabolism

[Reactions]
  Acetyl-CoA <=> Acetoacetyl-CoA. 2 Acetyl-CoA <=> CoA + Acetoacetyl-CoA (R00238, EC 2.3.1.9). Catalysed by acetyl-CoA C-acetyltransferase: FSDG_01047.
  L-Glutamate => 4-Aminobutanoate. L-Glutamate <=> 4-Aminobutanoate + CO2 (R00261, EC 4.1.1.15). Catalysed by glutamate decarboxylase: FSDG_00460.
  Pyruvate => Acetyl-CoA. Acetyl-CoA + Formate <=> CoA + Pyruvate (R00212, EC 2.3.1.54). Catalysed by formate C-acetyltransferase: FSDG_02512.
  Pyruvate => Acetyl-CoA. 2 Reduced ferredoxin + Acetyl-CoA + CO2 + 2 H+ <=> 2 Oxidized ferredoxin + Pyruvate + CoA (R01196, EC 1.2.7.1). Catalysed by pyruvate-ferredoxin/flavodoxin oxidoreductase: FSDG_00805, FSDG_01305.
  Butanal => Butanoyl-CoA. Butanal + CoA + NAD+ <=> Butanoyl-CoA + NADH + H+ (R01172, EC 1.2.1.10). Catalysed by acetaldehyde dehydrogenase (acetylating): FSDG_02309.
  Butanoyl-CoA => Crotonoyl-CoA. Butanoyl-CoA + FAD <=> FADH2 + Crotonoyl-CoA (R01175, EC 1.3.8.1). Catalysed by butyryl-CoA dehydrogenase: FSDG_00392.
  Crotonoyl-CoA <=> (S)-3-Hydroxybutanoyl-CoA. (S)-3-Hydroxybutanoyl-CoA <=> Crotonoyl-CoA + H2O (R03026, EC 4.2.1.150). Catalysed by short-chain-enoyl-CoA hydratase: FSDG_00444.
  (S)-3-Hydroxybutanoyl-CoA <=> Acetoacetyl-CoA. (S)-3-Hydroxybutanoyl-CoA + NADP+ <=> Acetoacetyl-CoA + NADPH + H+ (R01976, EC 1.1.1.157). Catalysed by 3-hydroxybutyryl-CoA dehydrogenase: FSDG_00445.
  (R)-3-Hydroxybutanoyl-CoA <=> Crotonoyl-CoA. (R)-3-Hydroxybutanoyl-CoA <=> Crotonoyl-CoA + H2O (R03027, EC 4.2.1.55). Catalysed by 3-hydroxybutyryl-CoA dehydratase: FSDG_00309.
  2-Hydroxyglutarate <=> 2-Hydroxyglutaryl-CoA. Acetyl-CoA + 2-Hydroxyglutarate <=> Acetate + 2-Hydroxyglutaryl-CoA (R04000, EC 2.8.3.12). Catalysed by glutaconate CoA-transferase, subunit A: FSDG_02105.
  Glutaconyl-1-CoA => Crotonoyl-CoA. Glutaconyl-1-CoA <=> Crotonoyl-CoA + CO2 (R03028, EC 7.2.4.5). Catalysed by glutaconyl-CoA decarboxylase subunit alpha: FSDG_02107; carboxybiotin decarboxylase: FSDG_02104; glutaconyl-CoA/methylmalonyl-CoA decarboxylase subunit gamma: FSDG_02103; glutaconyl-CoA/methylmalonyl-CoA decarboxylase subunit delta: FSDG_02102.
  4-Hydroxybutanoic acid <=> 4-Hydroxybutyryl-CoA. 4-Hydroxybutanoic acid + Acetyl-CoA <=> 4-Hydroxybutyryl-CoA + Acetate (R05336, EC 2.8.3.-). Catalysed by 4-hydroxybutyrate CoA-transferase: FSDG_00673.

[Other genes on the map]
  FSDG_01984: 3-oxoacid CoA-transferase,
  FSDG_01985: 3-oxoacid CoA-transferase,
  FSDG_02106: glutaconate CoA-transferase subunit
